L-methionine biosynthesis via salvage pathway in Thermodesulfatator autotrophicus

Class: Amino-acid biosynthesis. Proteins placed by automatic annotation (unreviewed entries).

Sub-pathway: L-methionine from S-methyl-5-thio-alpha-D-ribose 1-phosphate
Step 1 of 6: S-methyl-5-thioribose-1-phosphate isomerase (EC 5.3.1.23). Genes: mtnA (TH606_00410, A0A177EA12)
  5-(methylsulfanyl)-alpha-D-ribose 1-phosphate = 5-(methylsulfanyl)-D-ribulose 1-phosphate [RHEA:19989]
